# Intestinal immune network for IgA production - Buceros rhinoceros silvestris (rhinoceros hornbill)
KEGG pathway brhi04672
Organism: Buceros rhinoceros silvestris (rhinoceros hornbill) (Eukaryotes > Animals > Birds > other Telluraves)
The steps and any description are KEGG's general ones. This genome's genes are matched to them by orthology.
Class: Organismal Systems > Immune system

The intestine is the largest lymphoid tissue in the body. One striking feature of intestinal immunity is its ability to generate great amounts of noninflammatory immunoglobulin A (IgA) antibodies that serve as the first line of defense against microorganisms. The basic map of IgA production includes induction of mucosal B cells in the Peyer's patches, circulation through the bloodstream and homing to intestinal mucosa of IgA-commited plasma cells, and local antibody production for export across the intestinal membranes. Multiple cytokines, including TGF-{beta}, IL-10, IL-4, IL-5, and IL-6, are required to promote IgA class switching and terminal differentiation process of the B cells. Secreted IgA promotes immune exclusion by entrapping dietary antigens and microorganisms in the mucus and functions for neutralization of toxins and pathogenic microbes.

Interactions and regulation (reference wiring, genes placed by orthology)
- Key: -> activation, -| inhibition, => induced expression, =| repressed expression, --- binding, -+- dissociation, ..> indirect effect, -/- lost interaction, ... state change.
- CD80/104493271 [CD86] -> CD28 (binding/association)
- 104488468 [TNFSF13B]/104489855 [TNFSF13B] -> TNFRSF13B; TNFRSF17; TNFRSF13C (binding/association)
- CXCL12 --- CXCR4
- CD40LG -> CD40 (binding/association)
- 104502147 [ICOSLG] -> 104490152 [ICOS] (binding/association)
- IL15 --- IL15RA

Genes
- CD80 (104492507): T-lymphocyte activation antigen CD80 [K05412]
- 104493271: T-lymphocyte activation antigen CD86-like [K05413]
- 104500978: LOW QUALITY PROTEIN: HLA class II histocompatibility antigen, DR alpha chain-like [K06752]
- CD28 (104491281): T-cell-specific surface glycoprotein CD28 [K06470]
- 104489446: interleukin-5-like [K05428]
- IL6 (104488697): interleukin-6 [K05405]
- IL10 (104496730): interleukin-10 [K05443]
- 104488468: tumor necrosis factor ligand superfamily member 13B-like [K05476]
- 104489855: uncharacterized protein LOC104489855 [K05476]
- TNFRSF13B (104495488): tumor necrosis factor receptor superfamily member 13B [K05150]
- TNFRSF17 (104498753): tumor necrosis factor receptor superfamily member 17 [K05153]
- TNFRSF13C (104497936): tumor necrosis factor receptor superfamily member 13C [K05151]
- AICDA (104490457): single-stranded DNA cytosine deaminase [K10989; EC 3.5.4.38]
- CD40 (104501352): tumor necrosis factor receptor superfamily member 5 [K03160]
- CD40LG (104492553): CD40 ligand [K03161]
- 104490152: inducible T-cell costimulator-like [K06713]
- 104502147: ICOS ligand-like [K06710]
- CXCL12 (104491285): stromal cell-derived factor 1 [K10031]
- CXCR4 (104490883): C-X-C chemokine receptor type 4 [K04189]
- MAP3K14 (104495954): mitogen-activated protein kinase kinase kinase 14 [K04466; EC 2.7.11.25]
- IL15 (104502268): LOW QUALITY PROTEIN: interleukin-15 [K05433]
- IL15RA (104498220): interleukin-15 receptor subunit alpha [K05074]
- PIGR (104493081): polymeric immunoglobulin receptor [K13073]
